Pathway: ABC transporters - Micromonospora terminaliae
KEGG pathway mtem02010
Organism: Micromonospora terminaliae (Prokaryotes > Bacteria > Actinomycetota > Micromonospora)
The steps and any description are KEGG's general ones. This genome's genes are matched to them by orthology.
Class: Environmental Information Processing > Membrane transport

The ATP-binding cassette (ABC) transporters form one of the largest known protein families, and are widespread in bacteria, archaea, and eukaryotes. They couple ATP hydrolysis to active transport of a wide variety of substrates such as ions, sugars, lipids, sterols, peptides, proteins, and drugs. The structure of a prokaryotic ABC transporter usually consists of three components; typically two integral membrane proteins each having six transmembrane segments, two peripheral proteins that bind and hydrolyze ATP, and a periplasmic (or lipoprotein) substrate-binding protein. Many of the genes for the three components form operons as in fact observed in many bacterial and archaeal genomes. On the other hand, in a typical eukaryotic ABC transporter, the membrane spanning protein and the ATP-binding protein are fused, forming a multi-domain protein with the membrane-spanning domain (MSD) and the nucleotide-binding domain (NBD).

[Interactions and regulation (reference wiring, genes placed by orthology)]
* Orthophosphate is linked to the complex of GCE86_23230 [pstB] + pstA + pstC + pstS (relation type not given).
* Teichoic acid is linked to the complex of GCE86_03900 [tagH] + GCE86_03905 [tagG] (relation type not given).
* Alkanesulfonate is linked to the complex of GCE86_13880 [ssuB]/GCE86_21105 [ssuB] + GCE86_13875 [ssuC]/GCE86_21110 [ssuC] + GCE86_13870 [ssuA]/GCE86_21100 [ssuA] (relation type not given).
* Lipo-oligosaccharide is linked to the complex of GCE86_18575 [nodI] + GCE86_18540 [nodJ]/GCE86_18545 [nodJ] (relation type not given).
* Oleandomycin is linked to the complex of GCE86_00415 [oleC4] + GCE86_00420 [oleC5] (relation type not given).
* Spermidine/Putrescine is linked to the complex of GCE86_30340 [potA] + GCE86_30345 [potB] + GCE86_30350 [potC] + GCE86_30335 [potD] (relation type not given).
* Fe3+ is linked to the complex of GCE86_09570 [afuC] + GCE86_09575 [afuB] + GCE86_09580 [afuA] (relation type not given).
* Molybdate is linked to the complex of GCE86_14010 [modC] + modB + modA (relation type not given).
* L-Glutamate is linked to the complex of GCE86_01900 [gluA] + GCE86_01885 [gluD] + GCE86_01890 [gluC] + GCE86_01895 [gluB] (relation type not given).
* Heme is linked to GCE86_10690 [ccmC] (relation type not given).
* Maltose/Maltodextrin is linked to ugpC/GCE86_03375 [msmX]/GCE86_28255 [msmX] (relation type not given).
* Betaine/Choline/L-Proline is linked to the complex of GCE86_23950 [opuA] + GCE86_23940 [opuBD]/GCE86_23945 [opuBD] + GCE86_23935 [opuC] (relation type not given).
* Galactose oligosaccharide/Cyclomaltodextrin/Maltodextrin is linked to the complex of ugpC/GCE86_03375 [msmX]/GCE86_28255 [msmX] + GCE86_29330 [ganQ] + GCE86_29325 [ganP] + GCE86_29320 [cycB] (relation type not given).
* L-Valine/L-Leucine/L-Isoleucine is linked to the complex of GCE86_03560 [livF] group (GCE86_03560 [livF], GCE86_04860 [livF], GCE86_13805 [livF], GCE86_16250 [livF], GCE86_22535 [livF]) + GCE86_03555 [livG] group (GCE86_03555 [livG], GCE86_04855 [livG], GCE86_13810 [livG], GCE86_16255 [livG], GCE86_22540 [livG]) + GCE86_03550 [livM] group (GCE86_03550 [livM], GCE86_04875 [livM], GCE86_13795 [livM], GCE86_16260 [livM], GCE86_22525 [livM]) + GCE86_03545 [livH] group (GCE86_03545 [livH], GCE86_04870 [livH], GCE86_13800 [livH], GCE86_16265 [livH], GCE86_22530 [livH]) + GCE86_03540 [livK] group (GCE86_03540 [livK], GCE86_04865 [livK], GCE86_13790 [livK], GCE86_16270 [livK], GCE86_21945 [livK], GCE86_22545 [livK], GCE86_25240 [livK], GCE86_26695 [livK], GCE86_29445 [livK]) (relation type not given).
* Melibiose/Raffinose/Isomaltotriose is linked to the complex of ugpC/GCE86_03375 [msmX]/GCE86_28255 [msmX] + GCE86_14495 [msmG] + GCE86_14500 [msmF] + GCE86_14505 [msmE] (relation type not given).
* Mannitol/D-Sorbitol is linked to ugpC/GCE86_03375 [msmX]/GCE86_28255 [msmX] (relation type not given).
* Sucrose/Maltose/alpha,alpha-Trehalose is linked to the complex of GCE86_19940 [aglE] + ugpC/GCE86_03375 [msmX]/GCE86_28255 [msmX] + GCE86_19950 [aglG] + GCE86_19945 [aglF] (relation type not given).
* Oligopeptide is linked to the complex of GCE86_21500 [oppF]/GCE86_21580 [oppF] + GCE86_21495 [oppD]/GCE86_21585 [oppD] + GCE86_21490 [oppC]/GCE86_21590 [oppC] + GCE86_21485 [oppB]/GCE86_21595 [oppB] + GCE86_21480 [oppA]/GCE86_21600 [oppA] (relation type not given).
* alpha,alpha-Trehalose/Maltose is linked to the complex of GCE86_15235 [thuG] + GCE86_15240 [thuF] + GCE86_15245 [thuE] (relation type not given).
* N-Acetyl-D-glucosamine is linked to the complex of GCE86_15365 [ngcG]/GCE86_15415 [ngcG] + GCE86_15370 [ngcF]/GCE86_15420 [ngcF] + ngcE (relation type not given).
* Cellobiose is linked to the complex of ugpC/GCE86_03375 [msmX]/GCE86_28255 [msmX] + GCE86_02540 [cebG]/GCE86_23055 [cebG] + GCE86_02535 [cebF]/GCE86_23050 [cebF] + GCE86_02530 [cebE]/GCE86_23045 [cebE] (relation type not given).
* alpha-1,5-L-Arabinobiose/alpha-1,5-L-Arabinotriose/alpha-1,5-L-Arabinotetraose is linked to ugpC/GCE86_03375 [msmX]/GCE86_28255 [msmX] (relation type not given).
* Chitobiose is linked to the complex of GCE86_18910 [dasC] + GCE86_18915 [dasB] + GCE86_18920 [dasA] + ugpC/GCE86_03375 [msmX]/GCE86_28255 [msmX] (relation type not given).
* Phospholipid is linked to the complex of GCE86_11995 [mlaF] + GCE86_11985 [mlaE]/GCE86_11990 [mlaE] + GCE86_11955 [mlaD] group (GCE86_11955 [mlaD], GCE86_11960 [mlaD], GCE86_11965 [mlaD], GCE86_11970 [mlaD], GCE86_11975 [mlaD], GCE86_11980 [mlaD]) (relation type not given).
* Coelichelin/Fe-enterobactin is linked to the complex of GCE86_10760 [desE]/GCE86_04190 [fagD] + GCE86_04175 [fepD]/GCE86_10755 [fepD] + GCE86_04185 [fepC]/GCE86_10745 [fepC] + GCE86_04180 [fepG]/GCE86_10750 [fepG] (relation type not given).
* D-Glucose/D-Mannose is linked to ugpC/GCE86_03375 [msmX]/GCE86_28255 [msmX] (relation type not given).
* Adenosine/Inosine/Uridine is linked to the complex of GCE86_29355 [bmpA] + GCE86_29370 [nupC] + GCE86_29360 [nupA] + GCE86_29365 [nupB] (relation type not given).
* Zinc cation is linked to the complex of GCE86_18705 [znuC] + GCE86_18710 [znuB] + GCE86_18700 [znuA] (relation type not given).
* D-Xylose is linked to the complex of GCE86_21735 [xylG] + GCE86_21740 [xylH] + GCE86_21730 [xylF] (relation type not given).
* AI-2/D-Ribose/D-Xylose is linked to the complex of GCE86_08495 [rbsA]/GCE86_18525 [rbsA] + GCE86_08500 [rbsC]/GCE86_18520 [rbsC] + GCE86_08505 [rbsB]/GCE86_18515 [rbsB] (relation type not given).
* D-Galactofuranose is linked to the complex of GCE86_14580 [ytfQ] + GCE86_14575 [ytfR] + yjfF/GCE86_14570 [ytfT] (relation type not given).
* Cobalt ion is linked to the complex of cbiQ + GCE86_00220 [cbiM] + GCE86_00235 [cbiO] + GCE86_00225 [cbiN] (relation type not given).
* Nickel is linked to the complex of cbiQ + GCE86_00220 [cbiM] + GCE86_00235 [cbiO] (relation type not given).
* Biotin is linked to GCE86_18765 [ecfT] (relation type not given).
* sn-Glycerol 3-phosphate is linked to the complex of GCE86_14745 [ugpE] + GCE86_14750 [ugpA] + GCE86_08160 [ugpB]/GCE86_14740 [ugpB] (relation type not given).

[Genes]
* GCE86_13870: aliphatic sulfonate ABC transporter substrate-binding protein [K15553]
* GCE86_21100: aliphatic sulfonate ABC transporter substrate-binding protein [K15553]
* GCE86_13875: ABC transporter permease subunit [K15554]
* GCE86_21110: ABC transporter permease subunit [K15554]
* GCE86_13880: ATP-binding cassette domain-containing protein [K15555; EC 7.6.2.14]
* GCE86_21105: ATP-binding cassette domain-containing protein [K15555; EC 7.6.2.14]
* modA (GCE86_14020): molybdate ABC transporter substrate-binding protein [K02020]
* modB (GCE86_14015): molybdate ABC transporter permease subunit [K02018]
* GCE86_14010: ATP-binding cassette domain-containing protein [K02017; EC 7.3.2.5]
* GCE86_09580: extracellular solute-binding protein [K02012]
* GCE86_09575: ABC transporter permease subunit [K02011]
* GCE86_09570: ATP-binding cassette domain-containing protein [K02010; EC 7.2.2.7]
* GCE86_30335: extracellular solute-binding protein [K11069]
* GCE86_30350: ABC transporter permease subunit [K11070]
* GCE86_30345: ABC transporter permease subunit [K11071]
* GCE86_30340: ATP-binding cassette domain-containing protein [K11072; EC 7.6.2.11]
* GCE86_23935: glycine/betaine ABC transporter substrate-binding protein [K05845]
* GCE86_23940: ABC transporter permease subunit [K05846]
* GCE86_23945: ABC transporter permease subunit [K05846]
* GCE86_23950: ATP-binding cassette domain-containing protein [K05847; EC 7.6.2.9]
* GCE86_03375: ATP-binding cassette domain-containing protein [K10112; EC 7.5.2.-]
* ugpC (GCE86_15230): sn-glycerol-3-phosphate ABC transporter ATP-binding protein UgpC [K10112; EC 7.5.2.-]
* ugpC (GCE86_23650): sn-glycerol-3-phosphate ABC transporter ATP-binding protein UgpC [K10112; EC 7.5.2.-]
* GCE86_28255: ATP-binding cassette domain-containing protein [K10112; EC 7.5.2.-]
* GCE86_29320: extracellular solute-binding protein [K15770]
* GCE86_29325: ABC transporter permease subunit [K15771]
* GCE86_29330: ABC transporter permease subunit [K15772]
* GCE86_14505: extracellular solute-binding protein [K10117]
* GCE86_14500: ABC transporter permease subunit [K10118]
* GCE86_14495: ABC transporter permease subunit [K10119]
* GCE86_19940: extracellular solute-binding protein [K10232]
* GCE86_19945: ABC transporter permease subunit [K10233]
* GCE86_19950: ABC transporter permease subunit [K10234]
* GCE86_15245: extracellular solute-binding protein [K10236]
* GCE86_15240: ABC transporter permease subunit [K10237]
* GCE86_15235: ABC transporter permease subunit [K10238]
* ngcE (GCE86_15375): carbohydrate ABC transporter, N-acetylglucosamine/diacetylchitobiose-binding protein [K10200]
* ngcE (GCE86_15425): carbohydrate ABC transporter, N-acetylglucosamine/diacetylchitobiose-binding protein [K10200]
* GCE86_15370: ABC transporter permease subunit [K10201]
* GCE86_15420: ABC transporter permease subunit [K10201]
* GCE86_15365: ABC transporter permease subunit [K10202]
* GCE86_15415: ABC transporter permease subunit [K10202]
* GCE86_02530: extracellular solute-binding protein [K10240]
* GCE86_23045: extracellular solute-binding protein [K10240]
* GCE86_02535: ABC transporter permease subunit [K10241]
* GCE86_23050: ABC transporter permease subunit [K10241]
* GCE86_02540: ABC transporter permease subunit [K10242]
* GCE86_23055: ABC transporter permease subunit [K10242]
* GCE86_18920: extracellular solute-binding protein [K17329]
* GCE86_18915: ABC transporter permease subunit [K17330]
* GCE86_18910: ABC transporter permease subunit [K17331]
* GCE86_12370: substrate-binding domain-containing protein [K10546]
* GCE86_12375: sugar ABC transporter permease [K10547]
* GCE86_12380: ATP-binding cassette domain-containing protein [K10548; EC 7.5.2.-]
* GCE86_11955: MCE family protein [K02067]
* GCE86_11960: MCE family protein [K02067]
* GCE86_11965: MCE family protein [K02067]
* GCE86_11970: MCE family protein [K02067]
* GCE86_11975: MCE family protein [K02067]
* GCE86_11980: MCE family protein [K02067]
* GCE86_11985: ABC transporter permease [K02066]
* GCE86_11990: ABC transporter permease [K02066]
* GCE86_11995: ATP-binding cassette domain-containing protein [K02065]
* GCE86_29355: BMP family ABC transporter substrate-binding protein [K07335]
* GCE86_29365: ABC transporter permease [K23535]
* GCE86_29370: ABC transporter permease [K23536]
* GCE86_29360: ATP-binding cassette domain-containing protein [K23537]
* GCE86_08505: substrate-binding domain-containing protein [K10439]
* GCE86_18515: substrate-binding domain-containing protein [K10439]
* GCE86_08500: ABC transporter permease [K10440]
* GCE86_18520: ABC transporter permease [K10440]
* GCE86_08495: ATP-binding cassette domain-containing protein [K10441; EC 7.5.2.7]
* GCE86_18525: ATP-binding cassette domain-containing protein [K10441; EC 7.5.2.7]
* GCE86_14580: substrate-binding domain-containing protein [K23508]
* yjfF (GCE86_14565): sugar ABC transporter permease YjfF [K23509]
* GCE86_14570: ABC transporter permease [K23509]
* GCE86_14575: ATP-binding cassette domain-containing protein [K10820; EC 7.5.2.9]
* GCE86_21730: substrate-binding domain-containing protein [K10543]
* GCE86_21740: ABC transporter permease [K10544]
* GCE86_21735: ATP-binding cassette domain-containing protein [K10545; EC 7.5.2.10]
* GCE86_08160: extracellular solute-binding protein [K05813]
* GCE86_14740: extracellular solute-binding protein [K05813]
* GCE86_14750: ABC transporter permease subunit [K05814]
* GCE86_14745: ABC transporter permease subunit [K05815]
* pstS (GCE86_23215): phosphate ABC transporter substrate-binding protein PstS [K02040]
* pstC (GCE86_23220): phosphate ABC transporter permease subunit PstC [K02037]
* pstA (GCE86_23225): phosphate ABC transporter permease PstA [K02038]
* GCE86_23230: phosphate ABC transporter ATP-binding protein [K02036; EC 7.3.2.1]
* GCE86_01895: transporter substrate-binding domain-containing protein [K10005]
* GCE86_01890: ABC transporter permease subunit [K10006]
* GCE86_01885: ABC transporter permease subunit [K10007]
* GCE86_01900: ATP-binding cassette domain-containing protein [K10008; EC 7.4.2.1]
* GCE86_03540: ABC transporter substrate-binding protein [K01999]
* GCE86_04865: ABC transporter substrate-binding protein [K01999]
* GCE86_13790: ABC transporter substrate-binding protein [K01999]
* GCE86_16270: ABC transporter substrate-binding protein [K01999]
* GCE86_21945: ABC transporter substrate-binding protein [K01999]
* GCE86_22545: ABC transporter substrate-binding protein [K01999]
* GCE86_25240: ABC transporter substrate-binding protein [K01999]
* GCE86_26695: ABC transporter substrate-binding protein [K01999]
* GCE86_29445: ABC transporter substrate-binding protein [K01999]
* GCE86_03545: branched-chain amino acid ABC transporter permease [K01997]
* GCE86_04870: branched-chain amino acid ABC transporter permease [K01997]
* GCE86_13800: branched-chain amino acid ABC transporter permease [K01997]
* GCE86_16265: branched-chain amino acid ABC transporter permease [K01997]
* GCE86_22530: branched-chain amino acid ABC transporter permease [K01997]
* GCE86_03550: hypothetical protein [K01998]
* GCE86_04875: branched-chain amino acid ABC transporter permease [K01998]
* GCE86_13795: branched-chain amino acid ABC transporter permease [K01998]
* GCE86_16260: branched-chain amino acid ABC transporter permease [K01998]
* GCE86_22525: branched-chain amino acid ABC transporter permease [K01998]
* GCE86_03555: ATP-binding cassette domain-containing protein [K01995]
* GCE86_04855: ATP-binding cassette domain-containing protein [K01995]
* GCE86_13810: ATP-binding cassette domain-containing protein [K01995]
* GCE86_16255: ATP-binding cassette domain-containing protein [K01995]
* GCE86_22540: ATP-binding cassette domain-containing protein [K01995]
* GCE86_03560: ATP-binding cassette domain-containing protein [K01996]
* GCE86_04860: ATP-binding cassette domain-containing protein [K01996]
* GCE86_13805: ATP-binding cassette domain-containing protein [K01996]
* GCE86_16250: ATP-binding cassette domain-containing protein [K01996]
* GCE86_22535: ATP-binding cassette domain-containing protein [K01996]
* GCE86_21480: ABC transporter substrate-binding protein [K15580]
* GCE86_21600: ABC transporter substrate-binding protein [K15580]
* GCE86_21485: ABC transporter permease subunit [K15581]
* GCE86_21595: ABC transporter permease subunit [K15581]
* GCE86_21490: ABC transporter permease subunit [K15582]
* GCE86_21590: ABC transporter permease subunit [K15582]
* GCE86_21495: ATP-binding cassette domain-containing protein [K15583]
* GCE86_21585: ATP-binding cassette domain-containing protein [K15583]
* GCE86_21500: dipeptide ABC transporter ATP-binding protein [K10823]
* GCE86_21580: dipeptide ABC transporter ATP-binding protein [K10823]
* GCE86_10760: ABC transporter substrate-binding protein [K25287]
* GCE86_04190: ABC transporter substrate-binding protein [K25286]
* GCE86_04175: iron chelate uptake ABC transporter family permease subunit [K23186]
* GCE86_10755: iron chelate uptake ABC transporter family permease subunit [K23186]
* GCE86_04180: iron chelate uptake ABC transporter family permease subunit [K23187]
* GCE86_10750: iron chelate uptake ABC transporter family permease subunit [K23187]
* GCE86_04185: ATP-binding cassette domain-containing protein [K23188; EC 7.2.2.17, 7.2.2.-]
* GCE86_10745: ATP-binding cassette domain-containing protein [K23188; EC 7.2.2.17, 7.2.2.-]
* GCE86_18700: zinc ABC transporter substrate-binding protein [K09815]
* GCE86_18710: metal ABC transporter permease [K09816]
* GCE86_18705: ATP-binding cassette domain-containing protein [K09817; EC 7.2.2.20]
* GCE86_00225: cobalamin biosynthesis protein CbiM [K02009]
* GCE86_00220: cobalamin biosynthesis protein CbiM [K02007]
* cbiQ (GCE86_00230): cobalt ECF transporter T component CbiQ [K02008]
* GCE86_00235: ATP-binding cassette domain-containing protein [K02006]
* GCE86_18765: energy-coupling factor transporter transmembrane protein EcfT [K16785]
* GCE86_03905: ABC transporter permease [K09692]
* GCE86_03900: ATP-binding cassette domain-containing protein [K09693; EC 7.5.2.4]
* GCE86_18540: ABC transporter [K09694]
* GCE86_18545: ABC transporter [K09694]
* GCE86_18575: ATP-binding cassette domain-containing protein [K09695]
* GCE86_00420: ABC transporter permease [K18233]
* GCE86_00415: ATP-binding cassette domain-containing protein [K18232]
* GCE86_10690: cytochrome C biogenesis protein [K02195]
* GCE86_30650: FtsX-like permease family protein [K09811]
* ftsE (GCE86_30645): cell division ATP-binding protein FtsE [K09812]
* GCE86_29605: ATP-binding cassette domain-containing protein [K18887]
* GCE86_29600: ATP-binding cassette domain-containing protein [K18888]
* cydC (GCE86_29470): thiol reductant ABC exporter subunit CydC [K16012]
* cydD (GCE86_29475): thiol reductant ABC exporter subunit CydD [K16013]

[Compounds on the reference map, across all species]
Orthophosphate; L-Glutamate; D-Glucose; Heme; Manganese; Glycine; Zinc cation; L-Alanine; L-Lysine; L-Aspartate; Glutathione; Sulfate; L-Arginine; L-Glutamine; L-Serine; Copper; L-Ornithine; L-Phenylalanine; Urea; Nitrite; Sucrose; sn-Glycerol 3-phosphate; D-Fructose; Oligopeptide; Dipeptide; Choline; Glycerol; Biotin; D-Ribose; L-Leucine; Putrescine; L-Histidine; myo-Inositol; N-Acetyl-D-glucosamine; L-Proline; L-Amino acid; D-Mannose; Cobalt ion; D-Xylose; L-Valine; Cellobiose; L-Threonine; Maltose; Adenosine; Lactose; Nitrate; Taurine; Riboflavin; L-Arabinose; HCO3-; Nickel; Inosine; Uridine; Spermidine; Thiosulfate; Deoxyguanosine; D-Galacturonate; Lipopolysaccharide; Thiamine; Xylitol; Guanosine; Mannitol; L-Isoleucine; 5-Aminolevulinate; Pectate; Cytidine; Carnitine; L-Cystine; Raffinose; Erythritol; Deoxyuridine; Deoxyadenosine; Betaine; D-Sorbitol; D-Methionine; Phospholipid; Deoxycytidine; Choline sulfate; Cyclomaltodextrin; alpha,alpha-Trehalose; Orthophosphoric monoester; Hydroxyproline; Inositol 1-phosphate; 4-Trimethylammoniobutanoate; 4-Amino-5-hydroxymethyl-2-methylpyrimidine; Sodium cation; Cyanate; D-Allose; Phthalate; Xylobiose; Bacitracin; Chitobiose; Nopaline; D-Rhamnose; Xanthosine; Lipoprotein; Maltotriose; Maltodextrin; Oleandomycin; Isomaltotriose; Digalacturonate; 2-Aminoethylphosphonate; Galactose oligosaccharide; Methyl beta-D-galactoside; (E)-4-(Trimethylammonio)but-2-enoate; Octopine; Ciprofloxacin; Melibiose; Deoxyinosine; Vitamin B12; Fe(III)hydroxamate; Fe(III)dicitrate; Fe-enterobactin; Molybdate; Norfloxacin; Capsular polysaccharide; Lipo-oligosaccharide; Teichoic acid; Hemine; Sparfloxacin; Moxifloxacin; Polymyxin B; Colistin sulfate; Fe2+; Fe3+; Alkanesulfonate; Coelichelin; AI-2; Mannopine; Nickel(2+); N-Formyl-4-amino-5-aminomethyl-2-methylpyrimidine; alpha-1,5-L-Arabinobiose; alpha-1,5-L-Arabinotriose; alpha-1,5-L-Arabinotetraose; Aldotetraouronic acid; Tungstate; D-Galactofuranose; S-Methyl-L-cysteine; Maltotetraose
